Pathway: Biosynthesis of various plant secondary metabolites - Campylobacter sputorum
KEGG pathway cspf00999
Organism: Campylobacter sputorum (Prokaryotes > Bacteria > Campylobacterota > Campylobacter)
Derived from the reference map by orthology, which does not show that the pathway is active here.
Class: Metabolism > Biosynthesis of other secondary metabolites

Reactions:
* L-Methionine => S-Adenosyl-L-methionine. Orthophosphate + Diphosphate + S-Adenosyl-L-methionine <=> ATP + L-Methionine + H2O (R00177, EC 2.5.1.6). Catalysed by S-adenosylmethionine synthetase: metK (CSF_0844).
* 3-Dehydroshikimate => 3,5-Dehydroshikimate. 3-Dehydroshikimate + NADP+ <=> 3,5-Dehydroshikimate + NADPH + H+ (R12885, EC 1.1.1.25). Catalysed by shikimate dehydrogenase: aroE (CSF_0646).

Compounds on the reference map, across all species:
S-Adenosyl-L-methionine; Acetyl-CoA; Oxaloacetate; L-Aspartate; L-Methionine; Phosphoenolpyruvate; L-Tryptophan; L-Phenylalanine; L-Tyrosine; Malonyl-CoA; Anthranilate; Agmatine; p-Coumaroyl-CoA; Chorismate; Prephenate; Caffeoyl-CoA; Geranylgeranyl diphosphate; Feruloyl-CoA; trans-Cinnamate; trans,trans-Farnesyl diphosphate; Indole; Shikimate; Coniferyl alcohol; Squalene; Bergaptol; Xanthotoxol; (S)-2,3-Epoxysqualene; 1-O-Galloyl-beta-D-glucose; 3-(2-Hydroxyphenyl)propanoate; Gallate; Scopolin; Bergapten; Scopoletin; trans-2-Hydroxycinnamate; Xanthotoxin; Isopimpinellin; Dihydrocoumarin; 3-Dehydroshikimate; 5-Hydroxyxanthotoxin; Indoleglycerol phosphate; p-Coumaroylagmatine; Pentagalloylglucose; DIMBOA-glucoside; trans-beta-D-Glucosyl-2-hydroxycinnamate; Nicotianamine; (+)-Pinoresinol; cis-2-Hydroxycinnamate; cis-beta-D-Glucosyl-2-hydroxycinnamate; Coumarin; Zeaxanthin; Dronabinol; Cannabidiol; Gramine; Hordatine A; Hordatine B; Crocetin; Crocin; beta-Amyrin; Echinocystic acid; Ginsenoside Rg1; Quillaic acid; Angelicin; Esculetin; Fraxetin; Marmesin; Psoralen; Scoparone; Umbelliferone; Deoxypodophyllotoxin; Dihydroanhydropodorhizol; Lariciresinol; Matairesinol; Cannabidiolic acid; Podophyllotoxin; 3-Hydroxyindolin-2-one; Indolin-2-one; 2'-Deoxymugineic acid; 3''-Deamino-3''-oxonicotianamine; Mugineic acid; 3-Epihydroxymugineic acid; 3-Epihydroxy-2'-deoxymugineic acid; HBOA; DIBOA; DIBOA-glucoside; Picrocrocin; Safranal; Oleanolic acid; trans-Crocetin (beta-D-glucosyl) (beta-D-gentibiosyl) ester; TRIBOA-glucoside; Isoscopoletin; Osthenol; Demethylsuberosin; Secoisolariciresinol; Feruloylagmatine; (+)-Columbianetin; Crocetin dialdehyde; (3S)-3-Hydroxycyclocitral; Dammarenediol-II; beta-D-Glucosyl crocetin; Bis(beta-D-glucosyl) crocetin; beta-D-Gentiobiosyl crocetin; Cannabigerolate; 3,5,7-Trioxododecanoyl-CoA; 2,4-Dihydroxy-6-pentylbenzoate; (-)-Lariciresinol; (-)-Pinoresinol; (+)-Secoisolariciresinol; Ginsenoside Rb1; Protopanaxadiol; Protopanaxatriol; Ginsenoside Rd; Ginsenoside Rg3; Ginsenoside F2; Ginsenoside F1; beta-Citraurin; Bursehernin; (-)-5'-Demethylyatein; Pluviatolide; 6-Hydroxyferuloyl-CoA; 3-(Aminomethyl)indole; (1H-Indol-3-yl)-N-methylmethanamine; Delta9-Tetrahydrocannabinolate; Sideretin; 2,4-Dihydroxycinnamoyl-CoA; Ginsenoside C-K; (20S)-Ginsenoside Rh2; Ginsenoside Rh1; Bergamottin; Epoxybergamottin; 6',7'-Dihydroxybergamottin; 3,5-Dehydroshikimate; 5,8-Dihydroxypsoralen; 8-Hydroxybergapten; 6,7,8-Trihydroxycoumarin; Quillaic acid 3-O-beta-D-glucuronide; Quillaic acid 3-O-beta-D-galactosyl-1,2-beta-D-glucuronide; Quillaic acid 3-O-beta-D-xylosyl-1,3-(beta-D-galactosyl-1,2)-beta-D-glucuronide; Quillaic acid 3-O-alpha-L-rhamnosyl-1,3-(beta-D-galactosyl-1,2)-beta-D-glucuronide; Quillaic acid 3-O-beta-D-xylosyl-1,3-(beta-D-galactosyl-1,2)-beta-D-glucuronide-28-O-beta-D-fucoside; Quillaic acid 3-O-alpha-L-rhamnosyl-1,3-(beta-D-galactosyl-1,2)-beta-D-glucuronide-28-O-beta-D-fucoside; Quillaic acid 3-O-beta-D-xylosyl-1,3-(beta-D-galactosyl-1,2)-beta-D-glucuronide-28-O-alpha-L-rhamnosyl-1,2-beta-D-fucoside; Quillaic acid 3-O-alpha-L-rhamnosyl-1,3-(beta-D-galactosyl-1,2)-beta-D-glucuronide-28-O-alpha-L-rhamnosyl-1,2-beta-D-fucoside; Quillaic acid 3-O-beta-D-xylosyl-1,3-(beta-D-galactosyl-1,2)-beta-D-glucuronide-28-O-beta-D-xylosyl-1,4-alpha-L-rhamnosyl-1,2-beta-D-fucoside; Quillaic acid 3-O-alpha-L-rhamnosyl-1,3-(beta-D-galactosyl-1,2)-beta-D-glucuronide-28-O-beta-D-xylosyl-1,4-alpha-L-rhamnosyl-1,2-beta-D-fucoside; Quillaic acid 3-O-beta-D-xylosyl-1,3-(beta-D-galactosyl-1,2)-beta-D-glucuronide-28-O-beta-D-xylosyl-1,3-beta-D-xylosyl-1,4-alpha-L-rhamnosyl-1,2-beta-D-fucoside; Quillaic acid 3-O-alpha-L-rhamnosyl-1,3-(beta-D-galactosyl-1,2)-beta-D-glucuronide-28-O-beta-D-xylosyl-1,3-beta-D-xylosyl-1,4-alpha-L-rhamnosyl-1,2-beta-D-fucoside; Quillaic acid 3-O-beta-D-xylosyl-1,3-(beta-D-galactosyl-1,2)-beta-D-glucuronide-28-O-beta-D-apiosyl-1,3-beta-D-xylosyl-1,4-alpha-L-rhamnosyl-1,2-beta-D-fucoside; Quillaic acid 3-O-alpha-L-rhamnosyl-1,3-(beta-D-galactosyl-1,2)-beta-D-glucuronide-28-O-beta-D-apiosyl-1,3-beta-D-xylosyl-1,4-alpha-L-rhamnosyl-1,2-beta-D-fucoside; Quillaic acid 3-O-beta-D-xylosyl-1,3-(beta-D-galactosyl-1,2)-beta-D-glucuronide 28-O-beta-D-apiosyl-1,3-beta-D-xylosyl-1,4-(beta-D-glucosyl-1,3)-alpha-L-rhamnosyl-1,2-(alpha-L-rhamnosyl-1,3)-4-O-acetyl-beta-D-fucoside

Related pathways:
* Glycolysis / Gluconeogenesis; Citrate cycle (TCA cycle); Cysteine and methionine metabolism; Phenylalanine, tyrosine and tryptophan biosynthesis; Terpenoid backbone biosynthesis
